A KEGG organism pathway
Organism: Acinetobacter wuhouensis (Prokaryotes > Bacteria > other Gammaproteobacteria > Acinetobacter)
Genes are placed on KEGG's reference pathway by orthology. The organism may not use every step.

## Reaction sequence 1 (genes listed for only part of it)
1) Palmitoyl-CoA => trans-Hexadec-2-enoyl-CoA. Palmitoyl-CoA + FAD <=> trans-Hexadec-2-enoyl-CoA + FADH2 (R01279, EC 1.3.8.7, 1.3.8.8). Catalysed by acyl-CoA dehydrogenase: BEN71_09680, BEN71_10005, BEN71_15720, BEN71_15725; long-chain-acyl-CoA dehydrogenase: BEN71_07475, BEN71_07675, BEN71_16490.
2) trans-Hexadec-2-enoyl-CoA <=> (S)-3-Hydroxyhexadecanoyl-CoA. (S)-3-Hydroxyhexadecanoyl-CoA <=> trans-Hexadec-2-enoyl-CoA + H2O (R04738, EC 4.2.1.17). Catalysed by enoyl-CoA hydratase: BEN71_13040; 3-hydroxyacyl-CoA dehydrogenase / enoyl-CoA hydratase / 3-hydroxybutyryl-CoA epimerase: BEN71_15395; 3-hydroxyacyl-CoA dehydrogenase / enoyl-CoA hydratase / 3-hydroxybutyryl-CoA epimerase / enoyl-CoA isomerase: fadB (BEN71_01890).
3) (S)-3-Hydroxyhexadecanoyl-CoA <=> 3-Oxopalmitoyl-CoA. (S)-3-Hydroxyhexadecanoyl-CoA + NAD+ <=> 3-Oxopalmitoyl-CoA + NADH + H+ (R04737, EC 1.1.1.35). Catalysed by 3-hydroxyacyl-CoA dehydrogenase / enoyl-CoA hydratase / 3-hydroxybutyryl-CoA epimerase: BEN71_15395; 3-hydroxyacyl-CoA dehydrogenase / enoyl-CoA hydratase / 3-hydroxybutyryl-CoA epimerase / enoyl-CoA isomerase: fadB.
4) 3-Oxopalmitoyl-CoA <=> Tetradecanoyl-CoA + Acetyl-CoA. Tetradecanoyl-CoA + Acetyl-CoA <=> CoA + 3-Oxopalmitoyl-CoA (R03991, EC 2.3.1.16). Catalysed by acetyl-CoA acyltransferase: fadA (BEN71_01885), fadI (BEN71_08300).
5) Tetradecanoyl-CoA => trans-Tetradec-2-enoyl-CoA. Tetradecanoyl-CoA + FAD <=> trans-Tetradec-2-enoyl-CoA + FADH2 (R03990, EC 1.3.8.7, 1.3.8.8). Catalysed by acyl-CoA dehydrogenase: BEN71_09680, BEN71_10005, BEN71_15720, BEN71_15725; long-chain-acyl-CoA dehydrogenase: BEN71_07475, BEN71_07675, BEN71_16490.
6) trans-Tetradec-2-enoyl-CoA <=> (S)-3-Hydroxytetradecanoyl-CoA. (S)-3-Hydroxytetradecanoyl-CoA <=> trans-Tetradec-2-enoyl-CoA + H2O (R04740, EC 4.2.1.17). Catalysed by enoyl-CoA hydratase: BEN71_13040; 3-hydroxyacyl-CoA dehydrogenase / enoyl-CoA hydratase / 3-hydroxybutyryl-CoA epimerase: BEN71_15395; 3-hydroxyacyl-CoA dehydrogenase / enoyl-CoA hydratase / 3-hydroxybutyryl-CoA epimerase / enoyl-CoA isomerase: fadB.
7) (S)-3-Hydroxytetradecanoyl-CoA <=> 3-Oxotetradecanoyl-CoA. (S)-3-Hydroxytetradecanoyl-CoA + NAD+ <=> 3-Oxotetradecanoyl-CoA + NADH (R04739, EC 1.1.1.35). Catalysed by 3-hydroxyacyl-CoA dehydrogenase / enoyl-CoA hydratase / 3-hydroxybutyryl-CoA epimerase: BEN71_15395; 3-hydroxyacyl-CoA dehydrogenase / enoyl-CoA hydratase / 3-hydroxybutyryl-CoA epimerase / enoyl-CoA isomerase: fadB.
8) 3-Oxotetradecanoyl-CoA <=> Lauroyl-CoA + Acetyl-CoA. Lauroyl-CoA + Acetyl-CoA <=> CoA + 3-Oxotetradecanoyl-CoA (R03858, EC 2.3.1.16). Catalysed by acetyl-CoA acyltransferase: fadA, fadI.
9) Lauroyl-CoA => 2-trans-Dodecenoyl-CoA. Lauroyl-CoA + FAD <=> 2-trans-Dodecenoyl-CoA + FADH2 (R03857, EC 1.3.8.7, 1.3.8.8). Catalysed by acyl-CoA dehydrogenase: BEN71_09680, BEN71_10005, BEN71_15720, BEN71_15725; long-chain-acyl-CoA dehydrogenase: BEN71_07475, BEN71_07675, BEN71_16490.
10) 2-trans-Dodecenoyl-CoA <=> (S)-3-Hydroxydodecanoyl-CoA. (S)-3-Hydroxydodecanoyl-CoA <=> 2-trans-Dodecenoyl-CoA + H2O (R04170, EC 4.2.1.17). Catalysed by enoyl-CoA hydratase: BEN71_13040; 3-hydroxyacyl-CoA dehydrogenase / enoyl-CoA hydratase / 3-hydroxybutyryl-CoA epimerase: BEN71_15395; 3-hydroxyacyl-CoA dehydrogenase / enoyl-CoA hydratase / 3-hydroxybutyryl-CoA epimerase / enoyl-CoA isomerase: fadB.
11) (S)-3-Hydroxydodecanoyl-CoA <=> 3-Oxododecanoyl-CoA. (S)-3-Hydroxydodecanoyl-CoA + NAD+ <=> 3-Oxododecanoyl-CoA + NADH + H+ (R04741, EC 1.1.1.35). Catalysed by 3-hydroxyacyl-CoA dehydrogenase / enoyl-CoA hydratase / 3-hydroxybutyryl-CoA epimerase: BEN71_15395; 3-hydroxyacyl-CoA dehydrogenase / enoyl-CoA hydratase / 3-hydroxybutyryl-CoA epimerase / enoyl-CoA isomerase: fadB.
12) 3-Oxododecanoyl-CoA <=> Decanoyl-CoA + Acetyl-CoA. Decanoyl-CoA + Acetyl-CoA <=> CoA + 3-Oxododecanoyl-CoA (R04742, EC 2.3.1.16). Catalysed by acetyl-CoA acyltransferase: fadA, fadI.
13) Decanoyl-CoA => trans-Dec-2-enoyl-CoA. Decanoyl-CoA + FAD <=> trans-Dec-2-enoyl-CoA + FADH2 (R04754, EC 1.3.8.7, 1.3.8.8). Catalysed by acyl-CoA dehydrogenase: BEN71_09680, BEN71_10005, BEN71_15720, BEN71_15725; long-chain-acyl-CoA dehydrogenase: BEN71_07475, BEN71_07675, BEN71_16490.
14) trans-Dec-2-enoyl-CoA <=> (S)-Hydroxydecanoyl-CoA. (S)-Hydroxydecanoyl-CoA <=> trans-Dec-2-enoyl-CoA + H2O (R04744, EC 4.2.1.17). Catalysed by enoyl-CoA hydratase: BEN71_13040; 3-hydroxyacyl-CoA dehydrogenase / enoyl-CoA hydratase / 3-hydroxybutyryl-CoA epimerase: BEN71_15395; 3-hydroxyacyl-CoA dehydrogenase / enoyl-CoA hydratase / 3-hydroxybutyryl-CoA epimerase / enoyl-CoA isomerase: fadB.
15) (S)-Hydroxydecanoyl-CoA <=> 3-Oxodecanoyl-CoA. Reaction R04743. No gene is listed for this step.
16) 3-Oxodecanoyl-CoA <=> Octanoyl-CoA + Acetyl-CoA. Octanoyl-CoA + Acetyl-CoA <=> CoA + 3-Oxodecanoyl-CoA (R03778, EC 2.3.1.16). Catalysed by acetyl-CoA acyltransferase: fadA, fadI.
17) Octanoyl-CoA => trans-Oct-2-enoyl-CoA. Octanoyl-CoA + FAD <=> trans-Oct-2-enoyl-CoA + FADH2 (R03777, EC 1.3.8.7, 1.3.8.8). Catalysed by acyl-CoA dehydrogenase: BEN71_09680, BEN71_10005, BEN71_15720, BEN71_15725; long-chain-acyl-CoA dehydrogenase: BEN71_07475, BEN71_07675, BEN71_16490.
18) trans-Oct-2-enoyl-CoA <=> (S)-3-Hydroxyoctanoyl-CoA. (S)-3-Hydroxyoctanoyl-CoA <=> trans-Oct-2-enoyl-CoA + H2O (R04746, EC 4.2.1.17). Catalysed by enoyl-CoA hydratase: BEN71_13040; 3-hydroxyacyl-CoA dehydrogenase / enoyl-CoA hydratase / 3-hydroxybutyryl-CoA epimerase: BEN71_15395; 3-hydroxyacyl-CoA dehydrogenase / enoyl-CoA hydratase / 3-hydroxybutyryl-CoA epimerase / enoyl-CoA isomerase: fadB.
19) (S)-3-Hydroxyoctanoyl-CoA <=> 3-Oxooctanoyl-CoA. (S)-3-Hydroxyoctanoyl-CoA + NAD+ <=> 3-Oxooctanoyl-CoA + NADH + H+ (R04745, EC 1.1.1.35). Catalysed by 3-hydroxyacyl-CoA dehydrogenase / enoyl-CoA hydratase / 3-hydroxybutyryl-CoA epimerase: BEN71_15395; 3-hydroxyacyl-CoA dehydrogenase / enoyl-CoA hydratase / 3-hydroxybutyryl-CoA epimerase / enoyl-CoA isomerase: fadB.
20) 3-Oxooctanoyl-CoA <=> Hexanoyl-CoA + Acetyl-CoA. Hexanoyl-CoA + Acetyl-CoA <=> CoA + 3-Oxooctanoyl-CoA (R04747, EC 2.3.1.16). Catalysed by acetyl-CoA acyltransferase: fadA, fadI.
21) Hexanoyl-CoA => trans-Hex-2-enoyl-CoA. Hexanoyl-CoA + FAD <=> trans-Hex-2-enoyl-CoA + FADH2 (R04751, EC 1.3.8.7, 1.3.8.8). Catalysed by acyl-CoA dehydrogenase: BEN71_09680, BEN71_10005, BEN71_15720, BEN71_15725; long-chain-acyl-CoA dehydrogenase: BEN71_07475, BEN71_07675, BEN71_16490.
22) trans-Hex-2-enoyl-CoA <=> (S)-Hydroxyhexanoyl-CoA. (S)-Hydroxyhexanoyl-CoA <=> trans-Hex-2-enoyl-CoA + H2O (R04749, EC 4.2.1.17). Catalysed by enoyl-CoA hydratase: BEN71_13040; 3-hydroxyacyl-CoA dehydrogenase / enoyl-CoA hydratase / 3-hydroxybutyryl-CoA epimerase: BEN71_15395; 3-hydroxyacyl-CoA dehydrogenase / enoyl-CoA hydratase / 3-hydroxybutyryl-CoA epimerase / enoyl-CoA isomerase: fadB.
23) (S)-Hydroxyhexanoyl-CoA <=> 3-Oxohexanoyl-CoA. (S)-Hydroxyhexanoyl-CoA + NAD+ <=> 3-Oxohexanoyl-CoA + NADH + H+ (R04748, EC 1.1.1.35). Catalysed by 3-hydroxyacyl-CoA dehydrogenase / enoyl-CoA hydratase / 3-hydroxybutyryl-CoA epimerase: BEN71_15395; 3-hydroxyacyl-CoA dehydrogenase / enoyl-CoA hydratase / 3-hydroxybutyryl-CoA epimerase / enoyl-CoA isomerase: fadB.
24) 3-Oxohexanoyl-CoA <=> Butanoyl-CoA + Acetyl-CoA. Acetyl-CoA + Butanoyl-CoA <=> CoA + 3-Oxohexanoyl-CoA (R01177, EC 2.3.1.16, 2.3.1.9). Catalysed by acetyl-CoA C-acetyltransferase: BEN71_04140, BEN71_07970, BEN71_11885, BEN71_15400; acetyl-CoA acyltransferase: fadA, fadI.
25) Butanoyl-CoA => Crotonoyl-CoA. Butanoyl-CoA + FAD <=> FADH2 + Crotonoyl-CoA (R01175, EC 1.3.8.7). Catalysed by acyl-CoA dehydrogenase: BEN71_09680, BEN71_10005, BEN71_15720, BEN71_15725.
26) Crotonoyl-CoA <=> (S)-3-Hydroxybutanoyl-CoA. (S)-3-Hydroxybutanoyl-CoA <=> Crotonoyl-CoA + H2O (R03026, EC 4.2.1.17). Catalysed by enoyl-CoA hydratase: BEN71_13040; 3-hydroxyacyl-CoA dehydrogenase / enoyl-CoA hydratase / 3-hydroxybutyryl-CoA epimerase: BEN71_15395; 3-hydroxyacyl-CoA dehydrogenase / enoyl-CoA hydratase / 3-hydroxybutyryl-CoA epimerase / enoyl-CoA isomerase: fadB.
27) (S)-3-Hydroxybutanoyl-CoA <=> Acetoacetyl-CoA. (S)-3-Hydroxybutanoyl-CoA + NAD+ <=> Acetoacetyl-CoA + NADH + H+ (R01975, EC 1.1.1.35). Catalysed by 3-hydroxyacyl-CoA dehydrogenase / enoyl-CoA hydratase / 3-hydroxybutyryl-CoA epimerase: BEN71_15395; 3-hydroxyacyl-CoA dehydrogenase / enoyl-CoA hydratase / 3-hydroxybutyryl-CoA epimerase / enoyl-CoA isomerase: fadB.
28) Acetoacetyl-CoA <=> Acetyl-CoA. 2 Acetyl-CoA <=> CoA + Acetoacetyl-CoA (R00238, EC 2.3.1.16, 2.3.1.9). Catalysed by acetyl-CoA C-acetyltransferase: BEN71_04140, BEN71_07970, BEN71_11885, BEN71_15400; acetyl-CoA acyltransferase: fadA, fadI.

## Further reactions
  Hexadecanoic acid <=> Palmitoyl-CoA. ATP + Hexadecanoic acid + CoA <=> AMP + Palmitoyl-CoA + Diphosphate (R01280, EC 6.2.1.3). Catalysed by long-chain-fatty-acid---CoA ligase: BEN71_12795, BEN71_17670.
  (S)-3-Hydroxybutanoyl-CoA <=> (R)-3-Hydroxybutanoyl-CoA (R03276, EC 5.1.2.3). Catalysed by 3-hydroxyacyl-CoA dehydrogenase / enoyl-CoA hydratase / 3-hydroxybutyryl-CoA epimerase: BEN71_15395; 3-hydroxyacyl-CoA dehydrogenase / enoyl-CoA hydratase / 3-hydroxybutyryl-CoA epimerase / enoyl-CoA isomerase: fadB.
  Glutaryl-CoA => Crotonoyl-CoA. Glutaryl-CoA + FAD <=> FADH2 + Crotonoyl-CoA + CO2 (R02487, EC 1.3.8.6). Catalysed by glutaryl-CoA dehydrogenase: BEN71_09380.
  cis,cis-3,6-Dodecadienoyl-CoA <=> trans,cis-Lauro-2,6-dienoyl-CoA (R04756, EC 5.3.3.8). Catalysed by 3-hydroxyacyl-CoA dehydrogenase / enoyl-CoA hydratase / 3-hydroxybutyryl-CoA epimerase / enoyl-CoA isomerase: fadB.
  Primary alcohol <=> Aldehyde. Primary alcohol + NAD+ <=> Aldehyde + NADH + H+ (R00623, EC 1.1.1.1). Catalysed by S-(hydroxymethyl)glutathione dehydrogenase / alcohol dehydrogenase: BEN71_09750; alcohol dehydrogenase: BEN71_11890.
  Fatty acid => omega-Hydroxy fatty acid. Fatty acid + Oxygen + 2 Reduced rubredoxin + 2 H+ <=> omega-Hydroxy fatty acid + 2 Oxidized rubredoxin + H2O (R01347, EC 1.14.15.3). Catalysed by alkane 1-monooxygenase: BEN71_09545.
  Oxidized rubredoxin => Reduced rubredoxin. 2 Reduced rubredoxin + NAD+ + H+ <=> 2 Oxidized rubredoxin + NADH (R02000, EC 1.18.1.1, 1.18.1.3). Catalysed by 3-phenylpropionate/trans-cinnamate dioxygenase ferredoxin reductase component: BEN71_02760; rubredoxin---NAD+ reductase: BEN71_13890.
  Reduced rubredoxin + Alkane => Primary alcohol + Oxidized rubredoxin. Alkane + 2 Reduced rubredoxin + Oxygen + 2 H+ <=> 2 Oxidized rubredoxin + Primary alcohol + H2O (R02281, EC 1.14.15.3). Catalysed by alkane 1-monooxygenase: BEN71_09545.

The pathway described above: Fatty acid degradation - Acinetobacter wuhouensis
KEGG pathway awu00071
Class: Metabolism > Lipid metabolism

## Modules complete in this genome
  beta-Oxidation, acyl-CoA synthesis (M00086)
  beta-Oxidation (M00087)
